Pathway: Terpenoid backbone biosynthesis - Rhizobium ruizarguesonis
KEGG pathway rrg00900
Organism: Rhizobium ruizarguesonis (Prokaryotes > Bacteria > Alphaproteobacteria > Rhizobium)
Projected from a reference pathway through KEGG orthologs, so not all of it need apply to this organism.
Class: Metabolism > Metabolism of terpenoids and polyketides

Terpenoids, also known as isoprenoids, are a large class of natural products consisting of isoprene (C5) units. There are two biosynthetic pathways, the mevalonate pathway and the non-mevalonate pathway or the MEP/DOXP pathway, for the terpenoid building blocks: isopentenyl diphosphate (IPP) and dimethylallyl diphosphate (DMAPP). The action of prenyltransferases then generates higher-order building blocks: geranyl diphosphate (GPP), farsenyl diphosphate (FPP), and geranylgeranyl diphosphate (GGPP), which are the precursors of monoterpenoids (C10), sesquiterpenoids (C15), and diterpenoids (C20), respectively. Condensation of these building blocks gives rise to the precursors of sterols (C30) and carotenoids (C40). The MEP/DOXP pathway is absent in higher animals and fungi, but in green plants the MEP/DOXP and mevalonate pathways co-exist in separate cellular compartments. The MEP/DOXP pathway, operating in the plastids, is responsible for the formation of essential oil monoterpenes and linalyl acetate, some sesquiterpenes, diterpenes, and carotenoids and phytol. The mevalonate pathway, operating in the cytosol, gives rise to triterpenes, sterols, and most sesquiterpenes.

## C5 isoprenoid biosynthesis, non-mevalonate pathway (module M00096, partly present)
(1) D-Glyceraldehyde 3-phosphate + Pyruvate <=> 1-Deoxy-D-xylulose 5-phosphate. Pyruvate + D-Glyceraldehyde 3-phosphate <=> 1-Deoxy-D-xylulose 5-phosphate + CO2 (R05636, EC 2.2.1.7). Catalysed by 1-deoxy-D-xylulose-5-phosphate synthase: dxs (J3P73_05540).
(2) 1-Deoxy-D-xylulose 5-phosphate => 2-C-Methyl-D-erythritol 4-phosphate. 2-C-Methyl-D-erythritol 4-phosphate + NADP+ <=> 1-Deoxy-D-xylulose 5-phosphate + NADPH + H+ (R05688, EC 1.1.1.267). Catalysed by 1-deoxy-D-xylulose-5-phosphate reductoisomerase: J3P73_22635.
(3) 2-C-Methyl-D-erythritol 4-phosphate => 4-(Cytidine 5'-diphospho)-2-C-methyl-D-erythritol. 2-C-Methyl-D-erythritol 4-phosphate + CTP <=> 4-(Cytidine 5'-diphospho)-2-C-methyl-D-erythritol + Diphosphate (R05633, EC 2.7.7.60). Catalysed by 2-C-methyl-D-erythritol 4-phosphate cytidylyltransferase / 2-C-methyl-D-erythritol 2,4-cyclodiphosphate synthase: J3P73_11575.
(4) 4-(Cytidine 5'-diphospho)-2-C-methyl-D-erythritol => 2-Phospho-4-(cytidine 5'-diphospho)-2-C-methyl-D-erythritol. 4-(Cytidine 5'-diphospho)-2-C-methyl-D-erythritol + ATP <=> 2-Phospho-4-(cytidine 5'-diphospho)-2-C-methyl-D-erythritol + ADP (R05634, EC 2.7.1.148). Catalysed by 4-diphosphocytidyl-2-C-methyl-D-erythritol kinase: J3P73_05330.
(5) 2-Phospho-4-(cytidine 5'-diphospho)-2-C-methyl-D-erythritol => 2-C-Methyl-D-erythritol 2,4-cyclodiphosphate. 2-Phospho-4-(cytidine 5'-diphospho)-2-C-methyl-D-erythritol <=> 2-C-Methyl-D-erythritol 2,4-cyclodiphosphate + CMP (R05637, EC 4.6.1.12). Catalysed by 2-C-methyl-D-erythritol 4-phosphate cytidylyltransferase / 2-C-methyl-D-erythritol 2,4-cyclodiphosphate synthase: J3P73_11575.
(6) 2-C-Methyl-D-erythritol 2,4-cyclodiphosphate => 1-Hydroxy-2-methyl-2-butenyl 4-diphosphate. 2-C-Methyl-D-erythritol 2,4-cyclodiphosphate + 2 Reduced ferredoxin <=> 1-Hydroxy-2-methyl-2-butenyl 4-diphosphate + H2O + 2 Oxidized ferredoxin (R08689, EC 1.17.7.1). Catalysed by (E)-4-hydroxy-3-methylbut-2-enyl-diphosphate synthase: ispG (J3P73_23915). Alternatively: 1-Hydroxy-2-methyl-2-butenyl 4-diphosphate + H2O + Oxidized flavodoxin <=> 2-C-Methyl-D-erythritol 2,4-cyclodiphosphate + Reduced flavodoxin (R10859, EC 1.17.7.3). Catalysed by (E)-4-hydroxy-3-methylbut-2-enyl-diphosphate synthase: ispG.
(7) 1-Hydroxy-2-methyl-2-butenyl 4-diphosphate => Isopentenyl diphosphate. 1-Hydroxy-2-methyl-2-butenyl 4-diphosphate + 2 Reduced ferredoxin + 2 H+ <=> Isopentenyl diphosphate + 2 Oxidized ferredoxin + H2O (R05884, EC 1.17.7.4). Catalysed by 4-hydroxy-3-methylbut-2-en-1-yl diphosphate reductase: ispH (J3P73_05805).
(8) Isopentenyl diphosphate <=> Dimethylallyl diphosphate. Reaction R01123. No gene is listed for this step.

## C10-C20 isoprenoid biosynthesis, bacteria (module M00364, partly present)
(1) Dimethylallyl diphosphate + Isopentenyl diphosphate => Geranyl diphosphate. Dimethylallyl diphosphate + Isopentenyl diphosphate <=> Diphosphate + Geranyl diphosphate (R01658, EC 2.5.1.1). Catalysed by farnesyl diphosphate synthase: J3P73_23905.
(2) Geranyl diphosphate + Isopentenyl diphosphate => trans,trans-Farnesyl diphosphate. Geranyl diphosphate + Isopentenyl diphosphate <=> Diphosphate + trans,trans-Farnesyl diphosphate (R02003, EC 2.5.1.10). Catalysed by farnesyl diphosphate synthase: J3P73_23905.
(3) trans,trans-Farnesyl diphosphate + Isopentenyl diphosphate => Geranylgeranyl diphosphate. Reaction R02061. No gene is listed for this step.

## Further reactions
* Acetyl-CoA <=> Acetoacetyl-CoA. 2 Acetyl-CoA <=> CoA + Acetoacetyl-CoA (R00238, EC 2.3.1.9). Catalysed by acetyl-CoA C-acetyltransferase: J3P73_03535, J3P73_23870, J3P73_25415, J3P73_32130.
* trans-Anhydromevalonate 5-phosphate => Isopentenyl phosphate. trans-Anhydromevalonate 5-phosphate <=> Isopentenyl phosphate + CO2 (R12895, EC 4.1.1.126). Catalysed by flavin prenyltransferase: J3P73_23080.
* 1-Hydroxy-2-methyl-2-butenyl 4-diphosphate => Dimethylallyl diphosphate. Dimethylallyl diphosphate + 2 Oxidized ferredoxin + H2O <=> 1-Hydroxy-2-methyl-2-butenyl 4-diphosphate + 2 Reduced ferredoxin + 2 H+ (R08210, EC 1.17.7.4). Catalysed by 4-hydroxy-3-methylbut-2-en-1-yl diphosphate reductase: ispH.
* trans,trans-Farnesyl diphosphate => di-trans,poly-cis-Undecaprenyl diphosphate. trans,trans-Farnesyl diphosphate + 8 Isopentenyl diphosphate <=> di-trans,poly-cis-Undecaprenyl diphosphate + 8 Diphosphate (R06447, EC 2.5.1.31). Catalysed by undecaprenyl diphosphate synthase: J3P73_11430.
* trans,trans-Farnesyl diphosphate => all-trans-Octaprenyl diphosphate. trans,trans-Farnesyl diphosphate + 5 Isopentenyl diphosphate <=> all-trans-Octaprenyl diphosphate + 5 Diphosphate (R09248, EC 2.5.1.90). Catalysed by octaprenyl-diphosphate synthase: J3P73_05340.

## Compounds on the reference map, across all species
Pyruvate; Acetyl-CoA; D-Glyceraldehyde 3-phosphate; Isopentenyl diphosphate; Dimethylallyl diphosphate; Acetoacetyl-CoA; Geranyl diphosphate; Geranylgeranyl diphosphate; (S)-3-Hydroxy-3-methylglutaryl-CoA; (R)-Mevalonate; trans,trans-Farnesyl diphosphate; (R)-5-Phosphomevalonate; (2E,6E)-Farnesol; (R)-5-Diphosphomevalonate; all-trans-Hexaprenyl diphosphate; cis-1,4-Polyisoprene; 2-trans,6-trans-Farnesal; all-trans-Nonaprenyl diphosphate; all-trans-Octaprenyl diphosphate; all-trans-Heptaprenyl diphosphate; Protein C-terminal S-farnesyl-L-cysteine; di-trans,poly-cis-Undecaprenyl diphosphate; Protein C-terminal S-farnesyl-L-cysteine methyl ester; Phytyl diphosphate; ditrans,polycis-Polyprenyl diphosphate; Polyprenol; 2-C-Methyl-D-erythritol 4-phosphate; 4-(Cytidine 5'-diphospho)-2-C-methyl-D-erythritol; 2-Phospho-4-(cytidine 5'-diphospho)-2-C-methyl-D-erythritol; 1-Deoxy-D-xylulose 5-phosphate; 2-C-Methyl-D-erythritol 2,4-cyclodiphosphate; 1-Hydroxy-2-methyl-2-butenyl 4-diphosphate; Isoprene; 2-cis,6-trans-Farnesyl diphosphate; all-trans-Decaprenyl diphosphate; trans,octacis-Decaprenyl diphosphate; Farnesylcysteine; 2-cis,6-cis-Farnesyl diphosphate; tritrans,heptacis-Undecaprenyl diphosphate; trans,polycis-Polyprenyl diphosphate; S-Farnesyl protein; trans,trans-Farnesyl phosphate; Isopentenyl phosphate; (R)-Mevalonate 3-phosphate; (R)-Mevalonate 3,5-bisphosphate; trans-Anhydromevalonate 5-phosphate

## Related pathways
* Glycolysis / Gluconeogenesis; Ubiquinone and other terpenoid-quinone biosynthesis; Cysteine and methionine metabolism; Carotenoid biosynthesis
